# Integrated stress response (ISR) signaling pathway - Leifsonia shinshuensis
KEGG pathway lse04156
Organism: Leifsonia shinshuensis (Prokaryotes > Bacteria > Actinomycetota > Leifsonia)
Genes are placed on KEGG's reference pathway by orthology. The organism may not use every step.
Only part of this genome's gene assignments is listed here.
Class: Cellular Processes > Cell growth and death

Genes
  dnaK (F1C12_15955): molecular chaperone DnaK [K04043]
  groL (F1C12_20670): chaperonin GroEL [K04077; EC 5.6.1.7]
